Citrate cycle (TCA cycle) - Abyssicoccus albus
KEGG pathway sbac00020
Organism: Abyssicoccus albus (Prokaryotes > Bacteria > Bacilli > Abyssicoccus)
The steps and any description are KEGG's general ones. This genome's genes are matched to them by orthology.
Class: Metabolism > Carbohydrate metabolism

Citrate cycle (TCA cycle, Krebs cycle) (module M00009, complete in this genome):
1. Acetyl-CoA + Oxaloacetate <=> Citrate. Citrate + CoA <=> Acetyl-CoA + H2O + Oxaloacetate (R00351, EC 2.3.3.5). Catalysed by 2-methylcitrate synthase: BVH56_05855.
2. Citrate <=> Isocitrate. Citrate <=> cis-Aconitate + H2O (R01325, EC 4.2.1.3). Catalysed by aconitate hydratase A / 2-methylisocitrate dehydratase: BVH56_04550. Then: Isocitrate <=> cis-Aconitate + H2O (R01900, EC 4.2.1.3). Catalysed by aconitate hydratase A / 2-methylisocitrate dehydratase: BVH56_04550. Alternatively: Citrate <=> Isocitrate (R01324, EC 4.2.1.3). Catalysed by aconitate hydratase A / 2-methylisocitrate dehydratase: BVH56_04550.
3. Isocitrate => 2-Oxoglutarate. Isocitrate + NADP+ <=> Oxalosuccinate + NADPH + H+ (R01899, EC 1.1.1.42). Catalysed by isocitrate dehydrogenase: BVH56_05850. Then: Oxalosuccinate <=> 2-Oxoglutarate + CO2 (R00268, EC 1.1.1.42). Catalysed by isocitrate dehydrogenase: BVH56_05850. Alternatively: Isocitrate + NADP+ <=> 2-Oxoglutarate + CO2 + NADPH + H+ (R00267, EC 1.1.1.42). Catalysed by isocitrate dehydrogenase: BVH56_05850.
4. 2-Oxoglutarate + Enzyme N6-(lipoyl)lysine => [Dihydrolipoyllysine-residue succinyltransferase] S-succinyldihydrolipoyllysine. 2-Oxoglutarate + Thiamin diphosphate <=> 3-Carboxy-1-hydroxypropyl-ThPP + CO2 (R00621, EC 1.2.4.2). Catalysed by 2-oxoglutarate dehydrogenase E1 component: BVH56_04385. Then: 3-Carboxy-1-hydroxypropyl-ThPP + Enzyme N6-(lipoyl)lysine <=> [Dihydrolipoyllysine-residue succinyltransferase] S-succinyldihydrolipoyllysine + Thiamin diphosphate (R03316, EC 1.2.4.2). Catalysed by 2-oxoglutarate dehydrogenase E1 component: BVH56_04385. Alternatively: 2-Oxoglutarate + Enzyme N6-(lipoyl)lysine <=> [Dihydrolipoyllysine-residue succinyltransferase] S-succinyldihydrolipoyllysine + CO2 (R01700, EC 1.2.4.2). Catalysed by 2-oxoglutarate dehydrogenase E1 component: BVH56_04385.
5. [Dihydrolipoyllysine-residue succinyltransferase] S-succinyldihydrolipoyllysine <=> Succinyl-CoA + Enzyme N6-(dihydrolipoyl)lysine. Succinyl-CoA + Enzyme N6-(dihydrolipoyl)lysine <=> CoA + [Dihydrolipoyllysine-residue succinyltransferase] S-succinyldihydrolipoyllysine (R02570, EC 2.3.1.61). Catalysed by 2-oxoglutarate dehydrogenase E2 component (dihydrolipoamide succinyltransferase): BVH56_04390.
6. Enzyme N6-(dihydrolipoyl)lysine <=> Enzyme N6-(lipoyl)lysine. Enzyme N6-(dihydrolipoyl)lysine + NAD+ <=> Enzyme N6-(lipoyl)lysine + NADH + H+ (R07618, EC 1.8.1.4). Catalysed by dihydrolipoyl dehydrogenase: BVH56_02905.
* Alternative to steps 4-5: 2-Oxoglutarate <=> Succinyl-CoA. 2 Reduced ferredoxin + Succinyl-CoA + CO2 + 2 H+ <=> 2 Oxidized ferredoxin + 2-Oxoglutarate + CoA (R01197, EC 1.2.7.11, 1.2.7.3). Catalysed by 2-oxoglutarate/2-oxoacid ferredoxin oxidoreductase subunit alpha: BVH56_04800; 2-oxoglutarate/2-oxoacid ferredoxin oxidoreductase subunit beta: BVH56_04795.
7. Succinyl-CoA <=> Succinate. ATP + Succinate + CoA <=> ADP + Orthophosphate + Succinyl-CoA (R00405, EC 6.2.1.5). Catalysed by succinyl-CoA synthetase alpha subunit: BVH56_04990; succinyl-CoA synthetase beta subunit: BVH56_04995.
8. Succinate <=> Fumarate. Quinone + Succinate <=> Hydroquinone + Fumarate (R02164, EC 1.3.5.1). Catalysed by succinate dehydrogenase flavoprotein subunit: BVH56_05710; succinate dehydrogenase iron-sulfur subunit: BVH56_05705; succinate dehydrogenase cytochrome b subunit: BVH56_05715.
9. Fumarate <=> (S)-Malate. (S)-Malate <=> Fumarate + H2O (R01082, EC 4.2.1.2). Catalysed by fumarate hydratase, class II: BVH56_02375.
10. (S)-Malate => Oxaloacetate. (S)-Malate + Quinone <=> Oxaloacetate + Hydroquinone (R00361, EC 1.1.5.4). Catalysed by malate dehydrogenase (quinone): BVH56_00330, BVH56_03575.

Pyruvate oxidation, pyruvate => acetyl-CoA (module M00307, complete in this genome):
1. Pyruvate + Thiamin diphosphate => 2-(alpha-Hydroxyethyl)thiamine diphosphate. Pyruvate + Thiamin diphosphate <=> 2-(alpha-Hydroxyethyl)thiamine diphosphate + CO2 (R00014, EC 1.2.4.1). Catalysed by pyruvate dehydrogenase E1 component subunit alpha: BVH56_02890; pyruvate dehydrogenase E1 component subunit beta: BVH56_02895.
2. 2-(alpha-Hydroxyethyl)thiamine diphosphate + Enzyme N6-(lipoyl)lysine <=> [Dihydrolipoyllysine-residue acetyltransferase] S-acetyldihydrolipoyllysine + Thiamin diphosphate (R03270, EC 1.2.4.1). Catalysed by pyruvate dehydrogenase E1 component subunit alpha: BVH56_02890; pyruvate dehydrogenase E1 component subunit beta: BVH56_02895.
3. [Dihydrolipoyllysine-residue acetyltransferase] S-acetyldihydrolipoyllysine <=> Acetyl-CoA + Enzyme N6-(dihydrolipoyl)lysine. Acetyl-CoA + Enzyme N6-(dihydrolipoyl)lysine <=> CoA + [Dihydrolipoyllysine-residue acetyltransferase] S-acetyldihydrolipoyllysine (R02569, EC 2.3.1.12). Catalysed by pyruvate dehydrogenase E2 component (dihydrolipoyllysine-residue acetyltransferase): BVH56_02900.
* Alternative to steps 1-3: Pyruvate => Acetyl-CoA. Pyruvate + CoA + NAD+ <=> Acetyl-CoA + CO2 + NADH + H+ (R00209, EC 1.2.1.104). Catalysed by pyruvate dehydrogenase E1 component subunit alpha: BVH56_02890; pyruvate dehydrogenase E1 component subunit beta: BVH56_02895; dihydrolipoyl dehydrogenase: BVH56_02905; pyruvate dehydrogenase E2 component (dihydrolipoyllysine-residue acetyltransferase): BVH56_02900. Alternatively: 2 Reduced ferredoxin + Acetyl-CoA + CO2 + 2 H+ <=> 2 Oxidized ferredoxin + Pyruvate + CoA (R01196, EC 1.2.7.11). Catalysed by 2-oxoglutarate/2-oxoacid ferredoxin oxidoreductase subunit alpha: BVH56_04800; 2-oxoglutarate/2-oxoacid ferredoxin oxidoreductase subunit beta: BVH56_04795.
4. Enzyme N6-(dihydrolipoyl)lysine <=> Enzyme N6-(lipoyl)lysine. Reaction R07618 (BVH56_02905), as in step 6 of module M00009.

Further reactions:
* Oxaloacetate => Phosphoenolpyruvate. ATP + Oxaloacetate <=> ADP + Phosphoenolpyruvate + CO2 (R00341, EC 4.1.1.49). Catalysed by phosphoenolpyruvate carboxykinase (ATP): BVH56_06190.

Modules complete in this genome:
* Citrate cycle, first carbon oxidation, oxaloacetate => 2-oxoglutarate (M00010)
* Citrate cycle, second carbon oxidation, 2-oxoglutarate => oxaloacetate (M00011)
* Gluconeogenesis, oxaloacetate => fructose-6P (M00003)
* Citrate cycle (TCA cycle, Krebs cycle) (M00009)
* Pyruvate oxidation, pyruvate => acetyl-CoA (M00307)
